Organism: Clostridium kluyveri DSM 555. Proteins placed by automatic annotation (unreviewed entries).

Member: UDP-N-acetylglucosamine 1-carboxyvinyltransferase (EC 2.5.1.7). Genes: murA (CKL_3685, A5N3H4), murA (CKL_0127, A5N4G6)
  phosphoenolpyruvate + UDP-N-acetyl-alpha-D-glucosamine = UDP-N-acetyl-3-O-(1-carboxyvinyl)-alpha-D-glucosamine + phosphate [RHEA:18681]
Member: UDP-N-acetylmuramoyl-L-alanyl-D-glutamate--2,6-diaminopimelate ligase (EC 6.3.2.13). Genes: murE (CKL_1184, A5N7E5)
  UDP-N-acetyl-alpha-D-muramoyl-L-alanyl-D-glutamate + meso-2,6-diaminopimelate + ATP = UDP-N-acetyl-alpha-D-muramoyl-L-alanyl-gamma-D-glutamyl-meso-2,6-diaminopimelate + ADP + phosphate + H(+) [RHEA:23676]
Member: peptidoglycan glycosyltransferase (EC 2.4.99.28). Genes: CKL_3153 (A5N215), rodA (CKL_0873, A5N6J3)
  [GlcNAc-(1->4)-Mur2Ac(oyl-L-Ala-gamma-D-Glu-L-Lys-D-Ala-D-Ala)](n)-di-trans,octa-cis-undecaprenyl diphosphate + beta-D-GlcNAc-(1->4)-Mur2Ac(oyl-L-Ala-gamma-D-Glu-L-Lys-D-Ala-D-Ala)-di-trans,octa-cis-undecaprenyl diphosphate = [GlcNAc-(1->4)-Mur2Ac(oyl-L-Ala-gamma-D-Glu-L-Lys-D-Ala-D-Ala)](n+1)-di-trans,octa-cis-undecaprenyl diphosphate + di-trans,octa-cis-undecaprenyl diphosphate + H(+) [RHEA:23708]
Member: UDP-N-acetylmuramoyl-tripeptide--D-alanyl-D-alanine ligase (EC 6.3.2.10). Genes: murF (CKL_1185, A5N7E6)
  D-alanyl-D-alanine + UDP-N-acetyl-alpha-D-muramoyl-L-alanyl-gamma-D-glutamyl-meso-2,6-diaminopimelate + ATP = UDP-N-acetyl-alpha-D-muramoyl-L-alanyl-gamma-D-glutamyl-meso-2,6-diaminopimeloyl-D-alanyl-D-alanine + ADP + phosphate + H(+) [RHEA:28374]
Member: lipid II isoglutaminyl synthase (glutamine-hydrolyzing) (EC 6.3.5.13); glutaminase (EC 3.5.1.2). Genes: gatD (CKL_2701, A5N0R7)
  beta-D-GlcNAc-(1->4)-Mur2Ac(oyl-L-Ala-gamma-D-Glu-L-Lys-D-Ala-D-Ala)-di-trans,octa-cis-undecaprenyl diphosphate + L-glutamine + ATP + H2O = beta-D-GlcNAc-(1->4)-Mur2Ac(oyl-L-Ala-D-isoglutaminyl-L-Lys-D-Ala-D-Ala)-di-trans,octa-cis-undecaprenyl diphosphate + L-glutamate + ADP + phosphate + H(+) [RHEA:57928]
  L-glutamine + H2O = L-glutamate + NH4(+) [RHEA:15889]
Member: lipid II isoglutaminyl synthase (glutamine-hydrolyzing) (EC 6.3.5.13). Genes: murT (CKL_2700, A5N0R6)
  beta-D-GlcNAc-(1->4)-Mur2Ac(oyl-L-Ala-gamma-D-Glu-L-Lys-D-Ala-D-Ala)-di-trans,octa-cis-undecaprenyl diphosphate + L-glutamine + ATP + H2O = beta-D-GlcNAc-(1->4)-Mur2Ac(oyl-L-Ala-D-isoglutaminyl-L-Lys-D-Ala-D-Ala)-di-trans,octa-cis-undecaprenyl diphosphate + L-glutamate + ADP + phosphate + H(+) [RHEA:57928]
  beta-D-GlcNAc-(1->4)-Mur2Ac(oyl-L-Ala-gamma-D-Glu-L-Lys-D-Ala-D-Ala)-di-trans,octa-cis-undecaprenyl diphosphate + ATP = beta-D-GlcNAc-(1->4)-Mur2Ac(oyl-L-Ala-gamma-D-O-P-Glu-L-Lys-D-Ala-D-Ala)-di-trans,octa-cis-undecaprenyl diphosphate + ADP [RHEA:59488]
  beta-D-GlcNAc-(1->4)-Mur2Ac(oyl-L-Ala-gamma-D-O-P-Glu-L-Lys-D-Ala-D-Ala)-di-trans,octa-cis-undecaprenyl diphosphate + NH4(+) = beta-D-GlcNAc-(1->4)-Mur2Ac(oyl-L-Ala-D-isoglutaminyl-L-Lys-D-Ala-D-Ala)-di-trans,octa-cis-undecaprenyl diphosphate + phosphate + H(+) [RHEA:57932]
Other members. Genes: CKL_2205 (A5MZC1), murJ (CKL_3163, A5N225), murJ (CKL_3171, A5N233), amj (CKL_0352, A5N525), CKL_0537 (A5N5L0), CKL_0793 (A5N6B5), dacA1 (CKL_0887, A5N6K7), dacA2 (CKL_1253, A5N7L4), CKL_1259 (A5N7M0)

Pathway: peptidoglycan biosynthesis (cell wall biogenesis) in Clostridium kluyveri DSM 555.
